MapMan bin: Coenzyme metabolism > FMN/FAD biosynthesis > monofunctional GTP cyclohydrolase II (RibA)
Species: Sorghum bicolor
Database: MapMan bin assignment (PLAZA 5.0)
Identifier: 7.10.2
Parent bin: Coenzyme metabolism > FMN/FAD biosynthesis

Genes assigned to this bin (1):
- LOC8072551 (probable monofunctional riboflavin biosynthesis protein RIBA 3, chloroplastic)
